Pentose phosphate pathway in Hansenula ciferrii

Class: Carbohydrate degradation. Proteins placed by automatic annotation (unreviewed entries).

Sub-pathway: D-ribose 5-phosphate from D-ribulose 5-phosphate (non-oxidative stage)
Step 1 of 1: ribose-5-phosphate isomerase (EC 5.3.1.6). Genes: BN7_610 (K0KIV4)
  aldehydo-D-ribose 5-phosphate = D-ribulose 5-phosphate [RHEA:14657]

Sub-pathway: D-glyceraldehyde 3-phosphate and beta-D-fructose 6-phosphate from D-ribose 5-phosphate and D-xylulose 5-phosphate (non-oxidative stage)
Step 2 of 3: transaldolase (EC 2.2.1.2). Genes: BN7_3784 (K0KGD7)
  D-sedoheptulose 7-phosphate + D-glyceraldehyde 3-phosphate = D-erythrose 4-phosphate + beta-D-fructose 6-phosphate [RHEA:17053]

Sub-pathway: D-ribulose 5-phosphate from D-glucose 6-phosphate (oxidative stage)
Step 1 of 3: glucose-6-phosphate dehydrogenase (NADP(+)) (EC 1.1.1.49); glucose-6-phosphate dehydrogenase [NAD(P)(+)] (EC 1.1.1.363). Genes: ZWF1 (BN7_722, K0K8M1)
  D-glucose 6-phosphate + NADP(+) = 6-phospho-D-glucono-1,5-lactone + NADPH + H(+) [RHEA:15841]
Step 3 of 3: phosphogluconate dehydrogenase (NADP(+)-dependent, decarboxylating) (EC 1.1.1.44). Genes: GND2 (BN7_2043, K0KMZ4)
  6-phospho-D-gluconate + NADP(+) = D-ribulose 5-phosphate + CO2 + NADPH [RHEA:10116]

Sub-pathway: D-xylulose 5-phosphate from D-ribulose 5-phosphate (non-oxidative stage)
Step 1 of 1: ribulose-phosphate 3-epimerase (EC 5.1.3.1). Genes: RPE1 (BN7_5598, K0KS72)
  D-ribulose 5-phosphate = D-xylulose 5-phosphate [RHEA:13677]
